CTP biosynthesis via de novo pathway in Leucosporidium creatinivorum

Class: Pyrimidine metabolism. Proteins placed by automatic annotation (unreviewed entries).

Sub-pathway: CTP from UDP
Step 2 of 2: CTP synthase (glutamine hydrolyzing) (EC 6.3.4.2). Genes: BCR35DRAFT_281596 (A0A1Y2EPC8)
  UTP + L-glutamine + ATP + H2O = CTP + L-glutamate + ADP + phosphate + 2 H(+) [RHEA:26426]
